EMBL GEMs Eubacterium xylanophilum ATCC 35991: Tyrosine, Tryptophan, and Phenylalanine Metabolism
Organism: Eubacterium xylanophilum ATCC 35991
22 reactions and 25 genes.
The model file names no subsystems; reactions are grouped by the subsystem or pathway that their identifiers have in BiGG, VMH, KEGG or MetaCyc, so a group may be only a fragment of its pathway.

- D-Erythrose 4-phosphate + H2O + Phosphoenolpyruvate → 2-Dehydro-3-deoxy-D-arabino-heptonate 7-phosphate + Phosphate in the cytosol. 3-deoxy-D-arabino-heptulosonate 7-phosphate synthetase (EC 2.5.1.54), encoded by WP_034785438.1.
- 2-Dehydro-3-deoxy-D-arabino-heptonate 7-phosphate → 3-Dehydroquinate + Phosphate in the cytosol. 3-dehydroquinate synthase (EC 4.2.3.4), encoded by WP_026835894.1.
- 3-Dehydroquinate → 3-Dehydroshikimate + H2O in the cytosol. 3-dehydroquinate dehydratase, irreversible (EC 4.2.1.10), encoded by WP_026834609.1 or WP_084554735.1.
- 3-Dehydroshikimate + H+ + Nicotinamide adenine dinucleotide phosphate - reduced ⇌ Nicotinamide adenine dinucleotide phosphate + Shikimate in the cytosol. Shikimate dehydrogenase (EC 1.1.1.282), encoded by WP_051437747.1.
- ATP + Shikimate → ADP + H+ + Shikimate 5-phosphate in the cytosol. Shikimate kinase (EC 2.7.1.71), no gene assigned.
- Phosphoenolpyruvate + Shikimate 5-phosphate ⇌ 5-O-(1-Carboxyvinyl)-3-phosphoshikimate + Phosphate in the cytosol. 3-phosphoshikimate 1-carboxyvinyltransferase (EC 2.5.1.19), encoded by WP_026834728.1.
- 5-O-(1-Carboxyvinyl)-3-phosphoshikimate → Chorismate + Phosphate in the cytosol. Chorismate synthase (EC 4.2.3.5), encoded by WP_026835417.1.
- Chorismate + L-Glutamine → Anthranilate + L-Glutamate + H+ + Pyruvate in the cytosol. Anthranilate synthase (EC 4.1.3.27), encoded by WP_026834696.1 or WP_051437680.1 or (WP_026834695.1 and WP_026834696.1).
- Anthranilate + 5-Phospho-alpha-D-ribose 1-diphosphate → Diphosphate + N-(5-Phospho-D-ribosyl)anthranilate in the cytosol. Anthranilate phosphoribosyltransferase (EC 2.4.2.18), encoded by WP_026834696.1 or WP_026834697.1 or WP_026835084.1.
- N-(5-Phospho-D-ribosyl)anthranilate → 1-(2-Carboxyphenylamino)-1-deoxy-D-ribulose 5-phosphate in the cytosol. Phosphoribosylanthranilate isomerase (irreversible) (EC 5.3.1.24), encoded by WP_026834699.1 or WP_026835081.1.
- 1-(2-Carboxyphenylamino)-1-deoxy-D-ribulose 5-phosphate + H+ → C'-(3-Indolyl)-glycerol 3-phosphate + CO2 + H2O in the cytosol. Indole-3-glycerol-phosphate synthase (EC 4.1.1.48), encoded by WP_034784892.1 or WP_051437680.1.
- C'-(3-Indolyl)-glycerol 3-phosphate + L-Serine → Glyceraldehyde 3-phosphate + H2O + L-Tryptophan in the cytosol. Tryptophan synthase (indoleglycerol phosphate) (EC 4.2.1.20), encoded by (WP_026834700.1 and WP_026834701.1) or (WP_026834701.1 and WP_026836132.1).
- C'-(3-Indolyl)-glycerol 3-phosphate → Glyceraldehyde 3-phosphate + Indole in the cytosol. Tryptophan synthase (indoleglycerol phosphate) (EC 4.2.1.20), encoded by WP_026834701.1.
- Indole + L-Serine → H2O + L-Tryptophan in the cytosol. Tryptophan synthase (indole) (EC 4.2.1.20), encoded by WP_026834700.1 or WP_026836132.1.
- 2-Oxoglutarate + L-Phenylalanine ⇌ L-Glutamate + Phenylpyruvate in the cytosol. Phenylalanine transaminase (EC 2.6.1.9), encoded by WP_026834360.1 or WP_026834517.1 or WP_026834537.1.
- 2-Oxoglutarate + L-Tyrosine ⇌ 3-(4-Hydroxyphenyl)pyruvate + L-Glutamate in the cytosol. Tyrosine transaminase (EC 2.6.1.1, 2.6.1.5, 2.6.1.57), encoded by WP_026834360.1 or WP_026834517.1 or WP_026834537.1.
- 3-(4-Hydroxyphenyl)pyruvate + Coenzyme A + Ferredoxin (oxidized form 4:2) ⇌ CO2 + H+ + 4 Hydroxyphenylacetyl CoA C29H42N7O18P3S + Ferredoxin (reduced form 4:2) in the cytosol. Indolepyruvate ferredoxin oxidoreductase (hydroxyphenylpyvurate), encoded by WP_026835742.1 and WP_026835743.1.
- Coenzyme A + Phenylpyruvate + Ferredoxin (oxidized form 4:2) ⇌ CO2 + H+ + Phenylacetyl-CoA + Ferredoxin (reduced form 4:2) in the cytosol. Indolepyruvate ferredoxin oxidoreductase (phenylpyvurate), encoded by WP_026835742.1 and WP_026835743.1.
- Coenzyme A + Indolepyruvate + Ferredoxin (oxidized form 4:2) ⇌ CO2 + H+ + Ferredoxin (reduced form 4:2) + S-2-(indol-3-yl)acetyl-CoA in the cytosol. Indolepyruvate ferredoxin oxidoreductase, encoded by WP_026835742.1 and WP_026835743.1.
- Chorismate → Prephenate in the cytosol. Chorismate mutase (EC 5.4.99.5), encoded by WP_026835817.1.
- Nicotinamide adenine dinucleotide + Prephenate → 3-(4-Hydroxyphenyl)pyruvate + CO2 + Nicotinamide adenine dinucleotide - reduced in the cytosol. Prephenate dehydrogenase (EC 1.3.1.12), encoded by WP_051437714.1.
- H+ + Prephenate → CO2 + H2O + Phenylpyruvate in the cytosol. Prephenate dehydratase (EC 4.2.1.91), encoded by WP_026835817.1.

Genes: WP_026834696.1, WP_026834697.1, WP_026835084.1, WP_051437680.1, WP_026834695.1, WP_026835817.1, WP_026835417.1, WP_034785438.1, WP_026835894.1, WP_026834609.1, WP_084554735.1, WP_034784892.1, WP_026835742.1, WP_026835743.1, WP_026834360.1, WP_026834517.1, WP_026834537.1, WP_051437714.1, WP_026834699.1, WP_026835081.1, WP_026834728.1, WP_051437747.1, WP_026834700.1, WP_026834701.1, WP_026836132.1